Pathway: Porphyrin metabolism - Mycolicibacterium insubricum
KEGG pathway mij00860
Organism: Mycolicibacterium insubricum (Prokaryotes > Bacteria > Actinomycetota > Mycolicibacterium)
Projected from a reference pathway through KEGG orthologs, so not all of it need apply to this organism.
Class: Metabolism > Metabolism of cofactors and vitamins

Porphyrins are a group of chemical compounds with the backbone ring structure consisting of four linked pyrrole units. Metal complexes of porphyrins, as well as those of corrinoids with the one-carbon shorter ring structure, play important biological roles. They include iron-containing heme, magnesium-containing chlorophyll, nickel-containing coenzyme F430 and cobalt-containing cobamide (such as vitamin B12 coenzyme) as shown in this map.

## Cobalamin biosynthesis, cobyrinate a,c-diamide => cobalamin (module M00122, complete in this genome)
Step 1: Cob(II)yrinate a,c diamide => Adenosyl cobyrinate a,c diamide. 2 ATP + 2 Cob(II)yrinate a,c diamide + [Reduced NADPH---hemoprotein reductase] <=> 2 Triphosphate + 2 Adenosyl cobyrinate a,c diamide + [Oxidized NADPH---hemoprotein reductase] (R12184, EC 2.5.1.17). Catalysed by cob(I)alamin adenosyltransferase: MINS_36440; cob(I)alamin adenosyltransferase: cobO (MINS_21200).
Step 2: Adenosyl cobyrinate a,c diamide => Adenosyl cobyrinate hexaamide. Adenosyl cobyrinate a,c diamide + 4 L-Glutamine + 4 ATP + 4 H2O <=> Adenosyl cobyrinate hexaamide + 4 L-Glutamate + 4 Orthophosphate + 4 ADP (R05225, EC 6.3.5.10). Catalysed by adenosylcobyric acid synthase: cobQ (MINS_21140).
Step 3: Adenosyl cobyrinate hexaamide => Adenosyl cobinamide. ATP + Adenosyl cobyrinate hexaamide + (R)-1-Aminopropan-2-ol <=> ADP + Orthophosphate + Adenosyl cobinamide (R07302, EC 6.3.1.10). Catalysed by adenosylcobinamide-phosphate synthase: cobD (MINS_32180).
Step 4: Adenosyl cobinamide => Adenosyl cobinamide phosphate. Adenosyl cobinamide + ATP <=> Adenosyl cobinamide phosphate + ADP (R05221, EC 2.7.1.156). Catalysed by adenosylcobinamide kinase / adenosylcobinamide-phosphate guanylyltransferase: cobU (MINS_31780). Alternatively: Adenosyl cobinamide + GTP <=> Adenosyl cobinamide phosphate + GDP (R06558, EC 2.7.1.156). Catalysed by adenosylcobinamide kinase / adenosylcobinamide-phosphate guanylyltransferase: cobU.
- Alternative to steps 3-4: Adenosyl cobyrinate hexaamide => Adenosyl cobinamide phosphate. Adenosyl cobyrinate hexaamide + D-1-Aminopropan-2-ol O-phosphate + ATP <=> Adenosyl cobinamide phosphate + ADP + Orthophosphate (R06529, EC 6.3.1.10). Catalysed by adenosylcobinamide-phosphate synthase: cobD.
Step 5: Adenosyl cobinamide phosphate => Adenosine-GDP-cobinamide. Adenosyl cobinamide phosphate + GTP <=> Adenosine-GDP-cobinamide + Diphosphate (R05222, EC 2.7.7.62). Catalysed by adenosylcobinamide kinase / adenosylcobinamide-phosphate guanylyltransferase: cobU.
Step 6: New starting compound: Dimethylbenzimidazole => N1-(5-Phospho-alpha-D-ribosyl)-5,6-dimethylbenzimidazole. Nicotinate D-ribonucleotide + Dimethylbenzimidazole <=> Nicotinate + N1-(5-Phospho-alpha-D-ribosyl)-5,6-dimethylbenzimidazole + H+ (R04148, EC 2.4.2.21). Catalysed by nicotinate-nucleotide--dimethylbenzimidazole phosphoribosyltransferase: cobT (MINS_31790).
Step 7: N1-(5-Phospho-alpha-D-ribosyl)-5,6-dimethylbenzimidazole => alpha-Ribazole. N1-(5-Phospho-alpha-D-ribosyl)-5,6-dimethylbenzimidazole + H2O <=> alpha-Ribazole + Orthophosphate (R04594, EC 3.1.3.73). Catalysed by ribonuclease H / adenosylcobalamin/alpha-ribazole phosphatase: MINS_32110.
Step 8: Adenosine-GDP-cobinamide + alpha-Ribazole => Cobamide coenzyme. Cobamide coenzyme + GMP <=> Adenosine-GDP-cobinamide + alpha-Ribazole (R05223, EC 2.7.8.26). Catalysed by adenosylcobinamide-GDP ribazoletransferase: cobS (MINS_31800).

## Heme biosynthesis, bacteria, glutamyl-tRNA => coproporphyrin III => heme (module M00926, complete in this genome)
Step 1: L-Glutamyl-tRNA(Glu) => (S)-4-Amino-5-oxopentanoate. L-Glutamyl-tRNA(Glu) + NADPH + H+ <=> (S)-4-Amino-5-oxopentanoate + tRNA(Glu) + NADP+ (R04109, EC 1.2.1.70). Catalysed by glutamyl-tRNA reductase: hemA (MINS_11280).
Step 2: (S)-4-Amino-5-oxopentanoate => 5-Aminolevulinate. 5-Aminolevulinate <=> (S)-4-Amino-5-oxopentanoate (R02272, EC 5.4.3.8). Catalysed by glutamate-1-semialdehyde 2,1-aminomutase: hemL (MINS_11430).
Step 3: 5-Aminolevulinate => Porphobilinogen. 2 5-Aminolevulinate <=> Porphobilinogen + 2 H2O (R00036, EC 4.2.1.24). Catalysed by porphobilinogen synthase: hemB (MINS_11310).
Step 4: Porphobilinogen => Hydroxymethylbilane. 4 Porphobilinogen + H2O <=> Hydroxymethylbilane + 4 Ammonia (R00084, EC 2.5.1.61). Catalysed by hydroxymethylbilane synthase: hemC (MINS_11290).
Step 5: Hydroxymethylbilane => Uroporphyrinogen III. Hydroxymethylbilane <=> Uroporphyrinogen III + H2O (R03165, EC 4.2.1.75). Catalysed by uroporphyrinogen-III synthase: MINS_08080; uroporphyrinogen III methyltransferase / synthase: hemD (MINS_11300).
Step 6: Uroporphyrinogen III => Coproporphyrinogen III. Uroporphyrinogen III <=> Coproporphyrinogen III + 4 CO2 (R03197, EC 4.1.1.37). Catalysed by uroporphyrinogen decarboxylase: hemE (MINS_22830).
Step 7: Coproporphyrinogen III => Coproporphyrin III. Coproporphyrinogen III + 3 Oxygen <=> Coproporphyrin III + 3 Hydrogen peroxide (R04178, EC 1.3.3.15). Catalysed by protoporphyrinogen/coproporphyrinogen III oxidase: hemG (MINS_22840), MINS_30830.
Step 8: Coproporphyrin III => Fe-coproporphyrin III. Fe-coproporphyrin III + 2 H+ <=> Coproporphyrin III + Fe2+ (R11329, EC 4.99.1.9). Catalysed by protoporphyrin/coproporphyrin ferrochelatase: hemH (MINS_24630).
Step 9: Fe-coproporphyrin III => Heme. Fe-coproporphyrin III + 2 Hydrogen peroxide <=> Heme + 2 CO2 + 4 H2O (R11522, EC 1.3.98.5). Catalysed by hydrogen peroxide-dependent heme synthase: MINS_22850.

## Siroheme biosynthesis, glutamyl-tRNA => siroheme (module M00846, complete in this genome)
Step 1: L-Glutamyl-tRNA(Glu) => (S)-4-Amino-5-oxopentanoate. Reaction R04109 (hemA), as in step 1 of module M00926.
Step 2: (S)-4-Amino-5-oxopentanoate => 5-Aminolevulinate. Reaction R02272 (hemL), as in step 2 of module M00926.
Step 3: 5-Aminolevulinate => Porphobilinogen. Reaction R00036 (hemB), as in step 3 of module M00926.
Step 4: Porphobilinogen => Hydroxymethylbilane. Reaction R00084 (hemC), as in step 4 of module M00926.
Step 5: Hydroxymethylbilane => Uroporphyrinogen III. Reaction R03165 (MINS_08080, hemD), as in step 5 of module M00926.
Step 6: Uroporphyrinogen III => Precorrin 2. 2 S-Adenosyl-L-methionine + Uroporphyrinogen III <=> 2 S-Adenosyl-L-homocysteine + Precorrin 2 (R03194, EC 2.1.1.107). Catalysed by uroporphyrin-III C-methyltransferase / precorrin-2 dehydrogenase / sirohydrochlorin ferrochelatase: cysG (MINS_21220); uroporphyrinogen III methyltransferase / synthase: hemD.
Step 7: Precorrin 2 => Sirohydrochlorin. Precorrin 2 + NAD+ <=> Sirohydrochlorin + NADH + H+ (R03947, EC 1.3.1.76). Catalysed by uroporphyrin-III C-methyltransferase / precorrin-2 dehydrogenase / sirohydrochlorin ferrochelatase: cysG.
Step 8: Sirohydrochlorin => Siroheme. Siroheme + 2 H+ <=> Fe2+ + Sirohydrochlorin (R02864, EC 4.99.1.4). Catalysed by uroporphyrin-III C-methyltransferase / precorrin-2 dehydrogenase / sirohydrochlorin ferrochelatase: cysG.

## Cobalamin biosynthesis, aerobic, uroporphyrinogen III => precorrin 2 => cobyrinate a,c-diamide (module M00925, partly present)
Step 1: Uroporphyrinogen III => Precorrin 2. Reaction R03194 (cysG, hemD), as in step 6 of module M00846.
Step 2: Precorrin 2 => Precorrin 3A. S-Adenosyl-L-methionine + Precorrin 2 <=> S-Adenosyl-L-homocysteine + Precorrin 3A + H+ (R03948, EC 2.1.1.130). Catalysed by precorrin-2 C20-methyltransferase / precorrin-3B C17-methyltransferase: MINS_29880.
Step 3: Precorrin 3A => Precorrin 3B. Precorrin 3A + Oxygen + NADH + H+ <=> Precorrin 3B + NAD+ + H2O (R05217, EC 1.14.13.83). Catalysed by precorrin-3B synthase: cobG (MINS_29710).
Step 4: Precorrin 3B => Precorrin 4. S-Adenosyl-L-methionine + Precorrin 3B <=> S-Adenosyl-L-homocysteine + Precorrin 4 (R05180, EC 2.1.1.131). Catalysed by precorrin-2 C20-methyltransferase / precorrin-3B C17-methyltransferase: MINS_29880.
Step 5: Precorrin 4 => Precorrin 5. S-Adenosyl-L-methionine + Precorrin 4 <=> S-Adenosyl-L-homocysteine + Precorrin 5 (R05181, EC 2.1.1.133). Catalysed by precorrin-4/cobalt-precorrin-4 C11-methyltransferase: MINS_29920.
Step 6: Precorrin 5 => Precorrin 6X. Precorrin 6X + Acetate + S-Adenosyl-L-homocysteine <=> Precorrin 5 + S-Adenosyl-L-methionine + H2O (R05219, EC 2.1.1.152). Catalysed by precorrin-6A synthase: cobF (MINS_40120).
Step 7: Precorrin 6X => Precorrin 6Y. Precorrin 6Y + NADP+ <=> Precorrin 6X + NADPH + H+ (R05150, EC 1.3.1.54). Catalysed by precorrin-6A/cobalt-precorrin-6A reductase: cobK (MINS_29910).
Step 8: Precorrin 6Y => Precorrin 8X. 2 S-Adenosyl-L-methionine + Precorrin 6Y <=> 2 S-Adenosyl-L-homocysteine + Precorrin 8X + CO2 (R05149, EC 2.1.1.132). Catalysed by precorrin-6B C5,15-methyltransferase / cobalt-precorrin-6B C5,C15-methyltransferase: cobL (MINS_29930).
Step 9: Precorrin 8X <=> Hydrogenobyrinate (R05177, EC 5.4.99.61). Catalysed by precorrin-8X/cobalt-precorrin-8 methylmutase: cobH (MINS_29870).
Step 10: Hydrogenobyrinate => Hydrogenobyrinate a,c diamide. Hydrogenobyrinate + 2 L-Glutamine + 2 ATP + 2 H2O <=> Hydrogenobyrinate a,c diamide + 2 Orthophosphate + 2 L-Glutamate + 2 ADP (R05224, EC 6.3.5.9). Catalysed by cobyrinic acid a,c-diamide synthase: cobB_1 (MINS_21210).
Step 11: Hydrogenobyrinate a,c diamide => Cob(II)yrinate a,c diamide. Hydrogenobyrinate a,c diamide + Cobalt ion + ATP + H2O <=> Cob(II)yrinate a,c diamide + Orthophosphate + ADP + H+ (R05227, EC 6.6.1.2). Catalysed by cobaltochelatase CobN: cobN (MINS_29690).

## Heme biosynthesis, plants and bacteria, glutamate => heme (module M00121, partly present)
Step 1: L-Glutamate => L-Glutamyl-tRNA(Glu). tRNA(Glu) + L-Glutamate + ATP <=> L-Glutamyl-tRNA(Glu) + Diphosphate + AMP (R05578, EC 6.1.1.17). Catalysed by glutamyl-tRNA synthetase: gltX_1 (MINS_03470), gltX_2 (MINS_19930).
Step 2: L-Glutamyl-tRNA(Glu) => (S)-4-Amino-5-oxopentanoate. Reaction R04109 (hemA), as in step 1 of module M00926.
Step 3: (S)-4-Amino-5-oxopentanoate => 5-Aminolevulinate. Reaction R02272 (hemL), as in step 2 of module M00926.
Step 4: 5-Aminolevulinate => Porphobilinogen. Reaction R00036 (hemB), as in step 3 of module M00926.
Step 5: Porphobilinogen => Hydroxymethylbilane. Reaction R00084 (hemC), as in step 4 of module M00926.
Step 6: Hydroxymethylbilane => Uroporphyrinogen III. Reaction R03165 (MINS_08080, hemD), as in step 5 of module M00926.
Step 7: Uroporphyrinogen III => Coproporphyrinogen III. Reaction R03197 (hemE), as in step 6 of module M00926.
Step 8: Coproporphyrinogen III => Protoporphyrinogen IX. Reaction R03220 or R06895. No gene is listed for this step.
Step 9: Protoporphyrinogen IX => Protoporphyrin. Protoporphyrinogen IX + 3 Oxygen <=> Protoporphyrin + 3 Hydrogen peroxide (R03222, EC 1.3.3.4). Catalysed by protoporphyrinogen/coproporphyrinogen III oxidase: hemG, MINS_30830.
Step 10: Protoporphyrin => Heme. Protoporphyrin + Fe2+ <=> Heme + 2 H+ (R00310, EC 4.98.1.1). Catalysed by protoporphyrin/coproporphyrin ferrochelatase: hemH.

## Further reactions
- Cobalt-sirohydrochlorin => Cobalt-factor III. Cobalt-sirohydrochlorin + S-Adenosyl-L-methionine <=> Cobalt-factor III + S-Adenosyl-L-homocysteine (R05808, EC 2.1.1.151). Catalysed by precorrin-2 C20-methyltransferase / precorrin-3B C17-methyltransferase: MINS_29880.
- Cobalt-precorrin 4 => Cobalt-precorrin 5A. Cobalt-precorrin 4 + S-Adenosyl-L-methionine <=> Cobalt-precorrin 5A + S-Adenosyl-L-homocysteine (R05810, EC 2.1.1.271). Catalysed by precorrin-4/cobalt-precorrin-4 C11-methyltransferase: MINS_29920.
- Cobalt-precorrin 6 => Cobalt-dihydro-precorrin 6. Cobalt-precorrin 6 + NADH + H+ <=> Cobalt-dihydro-precorrin 6 + NAD+ (R05812, EC 1.3.1.106). Catalysed by precorrin-6A/cobalt-precorrin-6A reductase: cobK.
- Cobalt-dihydro-precorrin 6 => Cobalt-precorrin 7. Cobalt-dihydro-precorrin 6 + S-Adenosyl-L-methionine <=> Cobalt-precorrin 7 + S-Adenosyl-L-homocysteine + CO2 (R07774, EC 2.1.1.196). Catalysed by precorrin-6B C5,15-methyltransferase / cobalt-precorrin-6B C5,C15-methyltransferase: cobL.
- Cobalt-precorrin 7 => Cobalt-precorrin 8. Cobalt-precorrin 7 + S-Adenosyl-L-methionine <=> Cobalt-precorrin 8 + S-Adenosyl-L-homocysteine (R07775, EC 2.1.1.289). Catalysed by precorrin-6B C5,15-methyltransferase / cobalt-precorrin-6B C5,C15-methyltransferase: cobL.
- Cobalt-precorrin 8 <=> Cobyrinate (R05814, EC 5.4.99.60). Catalysed by precorrin-8X/cobalt-precorrin-8 methylmutase: cobH.
- Cobyrinate => Cob(II)yrinate a,c diamide. Cobyrinate + 2 L-Glutamine + 2 ATP + 2 H2O <=> Cob(II)yrinate a,c diamide + 2 L-Glutamate + 2 ADP + 2 Orthophosphate (R05815, EC 6.3.5.11). Catalysed by cobyrinic acid a,c-diamide synthase: cobB_1.
- Cob(I)yrinate a,c diamide => Adenosyl cobyrinate a,c diamide. Cob(I)yrinate a,c diamide + ATP <=> Adenosyl cobyrinate a,c diamide + Triphosphate (R05220, EC 2.5.1.17). Catalysed by cob(I)alamin adenosyltransferase: MINS_36440; cob(I)alamin adenosyltransferase: cobO.
- Uroporphyrinogen I => Coproporphyrinogen I. Uroporphyrinogen I <=> Coproporphyrinogen I + 4 CO2 (R04972, EC 4.1.1.37). Catalysed by uroporphyrinogen decarboxylase: hemE.
- Protoporphyrin => Magnesium protoporphyrin. ATP + Protoporphyrin + Magnesium cation + H2O <=> ADP + Orthophosphate + Magnesium protoporphyrin + 2 H+ (R03877, EC 6.6.1.1). Catalysed by magnesium chelatase subunit D: MINS_21190; magnesium chelatase subunit I: MINS_39940.
- Fe2+ => Fe3+. Oxygen + 4 Fe2+ + 4 H+ <=> 4 Fe3+ + 2 H2O (R00078, EC 1.16.3.1). Catalysed by bacterioferritin: bfr (MINS_27940); bacterioferritin B: MINS_04770, bfrB (MINS_04780); multicopper oxidase: MINS_20790.
- Biliverdin => Bilirubin. Bilirubin + Oxidised coenzyme F420-(gamma-Glu)n <=> Biliverdin + Reduced coenzyme F420-(gamma-Glu)n (R12481, EC 1.3.98.-). Catalysed by F420H(2)-dependent biliverdin reductase: MINS_29950.
- Heme => Heme O. Heme + H2O + trans,trans-Farnesyl diphosphate <=> Heme O + Diphosphate (R07411, EC 2.5.1.141). Catalysed by heme o synthase: ctaB (MINS_24350).
- Heme O => Heme A. Heme O + H2O + 2 Acceptor <=> Heme A + 2 Reduced acceptor (R07412, EC 1.17.99.9). Catalysed by heme a synthase: MINS_24390.
- Heme => Biliverdin + Fe2+. Heme + 6 Reduced ferredoxin + 3 Oxygen + 6 H+ <=> Biliverdin + Fe2+ + CO + 6 Oxidized ferredoxin + 3 H2O (R11579, EC 1.14.15.20). Catalysed by heme oxygenase (biliverdin-producing, ferredoxin): MINS_33340.
- Cob(I)alamin => Cobamide coenzyme. ATP + Cob(I)alamin <=> Triphosphate + Cobamide coenzyme (R01492, EC 2.5.1.17). Catalysed by cob(I)alamin adenosyltransferase: MINS_36440; cob(I)alamin adenosyltransferase: cobO.
- Cobinamide => Adenosyl cobinamide. ATP + Cobinamide <=> Triphosphate + Adenosyl cobinamide (R07268, EC 2.5.1.17). Catalysed by cob(I)alamin adenosyltransferase: MINS_36440; cob(I)alamin adenosyltransferase: cobO.

## Modules complete in this genome
- Cobalamin biosynthesis, cobyrinate a,c-diamide => cobalamin (M00122)
- Siroheme biosynthesis, glutamyl-tRNA => siroheme (M00846)
- Heme biosynthesis, bacteria, glutamyl-tRNA => coproporphyrin III => heme (M00926)
